7,8-dihydroneopterin triphosphate biosynthesis in Allobosea vaviloviae

Class: Cofactor biosynthesis. Proteins placed by automatic annotation (unreviewed entries).

Sub-pathway: 7,8-dihydroneopterin triphosphate from GTP
Step 1 of 1: GTP cyclohydrolase I (EC 3.5.4.16). Genes: folE (AE618_24555, A0A0N1N1C6), folE (BHK69_23480, A0A1D7U6K0)
  GTP + H2O = 7,8-dihydroneopterin 3'-triphosphate + formate + H(+) [RHEA:17473]
